Lipid metabolism > lipid-A biosynthesis > 3-deoxy-D-manno-octulosonic acid (Kdo) transferase (KdtA)
Oryza sativa Japonica Group, MapMan bin assignment (MapMan store resource 541)

Identifier: 5.6.6
Parent bin: Lipid metabolism > lipid-A biosynthesis

Genes assigned to this bin (1):
- LOC9266107 (probable 3-deoxy-D-manno-octulosonic acid transferase, mitochondrial)
